Redox homeostasis > tocopherol biosynthesis > homogentisate phytyltransferase (VTE2/HPT)
Glycine max, MapMan bin assignment (PLAZA 5.0)

Identifier: 10.6.3
Parent bin: Redox homeostasis > tocopherol biosynthesis

Genes assigned to this bin (13):
G2DT, G4DT, HPT1, LOC100778084, LOC100786739, PT01, PT03, PT10B, PT10D, PT11A, PT11B, PT11C, VTE2-1
